# H2AC15
Organism: Homo sapiens

Predicted complexes listed under this subunit:
1. POLB, H2AC11, XRCC1, MSH3, LIG3, HLTF, APTX, CHD1L, APLF, BAD, PNKP, RNF146, PARP2 [hu.MAP2]
2. CDC7, ORC5, CDC45, H2AC11, MCM3, MCM4, MCM5, MCM7, MCM2, SSRP1, ORC2, MCM6, MCM10, DBF4, SUPT16H [Compleat, NetworkBlast]
3. B2CML4, WDR46, MRPS12, ZNF354A, MRPS14, ERAL1, LUC7L3, CBX6, RPLP0, H2AC11, ZBTB48, H1-4, RPL13, SRP14, RPS19, RPS9, RPL34, RPL14, FXR2, DAP3, RPL27, CNBP, RPL30, YBX1, SRPK2, MRPS25, MRPS10, MRPS35, MRPS5, MRPS11, MRPS15, MRPS21, MRPS34, MRPS9, SRSF3, RPL18, SRSF4, SRSF6, PRP4K, TRA2A, HNRNPUL2, ZNF800, LARP7, DNTTIP2, ZC3HAV1, H2AC21, MCAT, ZC3H3, ZFP62, NOA1, DDX54, SREK1, MRPS27, MRPS31, RPL36AL, ZNF689, MRPS24, PTCD3, ZNF668, ZNF48, UTP23, MMTAG2, RBM4, NIFK, MRPS26, DHX36, METTL17, RPF1, LUC7L, AURKAIP1, FAM120A, ZNF346, ABT1, MRPS28, MRPS17, MRPS7, MRPS2, MRPS16, MRPS18C, MRPS23, MRPS18B [hu.MAP3]
4. B2CML4, ZNF689, WDR46, MRPS12, ZNF354A, MRPS14, ERAL1, LUC7L3, CBX6, RPLP0, H2AC11, ZBTB48, H1-4, RPL13, SRP14, RPS19, RPS9, RPL34, RPL14, FXR2, DAP3, RPL27, CNBP, RPL30, YBX1, SRPK2, MRPS25, MRPS10, MRPS35, MRPS5, MRPS11, MRPS15, MRPS21, MRPS34, MRPS9, SRSF3, RPL18, SRSF4, SRSF6, PRP4K, TRA2A, HNRNPUL2, ZNF800, LARP7, DNTTIP2, ZC3HAV1, H2AC21, MCAT, ZC3H3, ZFP62, NOA1, DDX54, SREK1, MRPS27, MRPS31, RPL36AL, MRPS24, PTCD3, ZNF668, ZNF48, UTP23, MMTAG2, RBM4, NIFK, MRPS26, DHX36, METTL17, RPF1, LUC7L, AURKAIP1, FAM120A, ZNF346, ABT1, MRPS28, MRPS17, MRPS7, MRPS2, MRPS16, MRPS18C, MRPS23, MRPS18B [hu.MAP3]